A KEGG organism pathway
Organism: Candidatus Moranella endobia PCIT (Prokaryotes > Bacteria > Enterobacteria > Moranella)
Genes are placed on KEGG's reference pathway by orthology. The organism may not use every step.
Only part of this genome's gene assignments is listed here.

[Genes]
* pfkA (MEPCIT_280): 6-phosphofructokinase [K00850; EC 2.7.1.11]
* pnp (MEPCIT_310): polyribonucleotide nucleotidyltransferase [K00962; EC 2.7.7.8]
* pcnB (MEPCIT_354): putative poly(A) polymerase I [K00970; EC 2.7.7.19]
* eno (MEPCIT_202): phosphopyruvate hydratase [K01689; EC 4.2.1.11]
* rho (MEPCIT_042): transcription termination factor Rho [K03628]
* hfq (MEPCIT_092): RNA-binding protein Hfq [K03666]
* dnaK (MEPCIT_085): molecular chaperone DnaK [K04043]
* groL (MEPCIT_416): chaperonin GroEL [K04077; EC 5.6.1.7]
* priA (MEPCIT_311): putative primosomal protein N' [K05592; EC 5.6.2.7]
* rne (MEPCIT_156): putative RNase E [K08300; EC 3.1.26.12]
* MEPCIT_270: putative hydrolase, NUDIX family [K08311; EC 3.6.1.-]
* rnr (MEPCIT_095): RNase R [K12573; EC 3.1.13.1]

The pathway described above: RNA degradation - Candidatus Moranella endobia PCIT
KEGG pathway men03018
Class: Genetic Information Processing > Folding, sorting and degradation
